L-alanine degradation via transaminase pathway in Aphis craccivora

Class: Amino-acid degradation. Proteins placed by automatic annotation (unreviewed entries).

Sub-pathway: pyruvate from L-alanine
Step 1 of 1: alanine transaminase (EC 2.6.1.2). Genes: FWK35_00011900 (A0A6G0YL62)
  L-alanine + 2-oxoglutarate = pyruvate + L-glutamate [RHEA:19453]
